A KEGG organism pathway
Organism: Horticoccus luteus (Prokaryotes > Bacteria > Verrucomicrobiota > Horticoccus)
The steps and any description are KEGG's general ones. This genome's genes are matched to them by orthology.

Reactions
3-Dehydrosphinganine => Sphinganine. Sphinganine + NADP+ <=> 3-Dehydrosphinganine + NADPH + H+ (R02978, EC 1.1.1.102). Catalysed by 3-dehydrosphinganine reductase: fabG (K0B96_16200).
Digalactosylceramide => Galactosylceramide. Digalactosylceramide + H2O <=> Galactosylceramide + D-Galactose (R04019, EC 3.2.1.22). Catalysed by alpha-galactosidase: K0B96_05695; alpha-galactosidase: K0B96_01225, K0B96_14815.
Lactosylceramide => Glucosylceramide. Lactosylceramide + H2O <=> Glucosylceramide + D-Galactose (R03355, EC 3.2.1.23). Catalysed by beta-galactosidase: K0B96_10525.
Gangliotriaosylceramide-II3 sulfate => Lactosylceramide sulfate. Gangliotriaosylceramide-II3 sulfate + H2O <=> Lactosylceramide sulfate + N-Acetyl-D-galactosamine (R12963, EC 3.2.1.52). Catalysed by hexosaminidase: K0B96_04980.
GM4 => Galactosylceramide. Galactosylceramide + N-Acetylneuraminate <=> GM4 + H2O (R04018, EC 3.2.1.18). Catalysed by sialidase-1: K0B96_01805.
Globoside => alpha-D-Galactosyl-(1->4)-beta-D-galactosyl-(1->4)-beta-D-glucosyl-(1<->1)-ceramide. alpha-D-Galactosyl-(1->4)-beta-D-galactosyl-(1->4)-beta-D-glucosyl-(1<->1)-ceramide + N-Acetyl-D-galactosamine <=> Globoside + H2O (R04184, EC 3.2.1.52). Catalysed by hexosaminidase: K0B96_04980.
alpha-D-Galactosyl-(1->4)-beta-D-galactosyl-(1->4)-beta-D-glucosyl-(1<->1)-ceramide => Lactosylceramide. alpha-D-Galactosyl-(1->4)-beta-D-galactosyl-(1->4)-beta-D-glucosyl-(1<->1)-ceramide + H2O <=> D-Galactose + Lactosylceramide (R03618, EC 3.2.1.22). Catalysed by alpha-galactosidase: K0B96_05695; alpha-galactosidase: K0B96_01225, K0B96_14815.
N-Acetyl-D-galactosaminyl-(N-acetylneuraminyl)-D-galactosyl-D-glucosylceramide => GM3. N-Acetyl-D-galactosaminyl-(N-acetylneuraminyl)-D-galactosyl-D-glucosylceramide + H2O <=> GM3 + N-Acetyl-D-galactosamine (R04586, EC 3.2.1.52). Catalysed by hexosaminidase: K0B96_04980.
GM3 => Lactosylceramide. Lactosylceramide + N-Acetylneuraminate <=> GM3 + H2O (R03491, EC 3.2.1.18). Catalysed by sialidase-1: K0B96_01805.
GA2 => Lactosylceramide. GA2 + H2O <=> Lactosylceramide + N-Acetyl-D-galactosamine (R03492, EC 3.2.1.52). Catalysed by hexosaminidase: K0B96_04980.

This pathway is Sphingolipid metabolism - Horticoccus luteus.
KEGG pathway ole00600
Class: Metabolism > Lipid metabolism
